RNA biosynthesis > organelle machinery > transcriptional regulation > transcription factor (mTERF)
Malus domestica, MapMan bin assignment (PLAZA 5.0)

Identifier: 15.6.2.2
Parent bin: RNA biosynthesis > organelle machinery > transcriptional regulation

Genes assigned to this bin (66):
- MD11G1301600
- MD14G1088900
- MD14G1088800
- MD14G1059600
- MD10G1258500
- MD07G1022900
- MD02G1279900
- MD14G1059800
- MD16G1071200
- MD09G1014700
- MD03G1280700
- MD02G1280200
- MD07G1047600
- MD02G1278100
- MD07G1050600
- MD11G1204700
- MD07G1048100
- MD11G1292200
- MD10G1208400
- MD02G1285700
- MD00G1041100
- MD02G1127600
- MD07G1047900
- MD02G1279600
- MD17G1172900
- MD02G1280800
- MD14G1036200
- MD17G1015100
- MD12G1058200
- MD07G1031000
- MD17G1161200
- MD03G1271600
- MD02G1285600
- MD14G1214100
- MD09G1167200
- MD07G1047700
- MD07G1047500
- MD10G1082300
- MD05G1145000
- MD14G1059500
- MD02G1281900
- MD02G1295200
- MD09G1283700
- MD10G1236900
- MD07G1033000
- MD02G1280700
- MD07G1032900
- MD05G1280200
- MD10G1144800
- MD05G1041300
- MD15G1366400
- MD14G1059700
- MD04G1005600
- MD05G1066000
- MD02G1279500
- MD09G1189800
- MD02G1280100
- MD10G1208300
- MD03G1188700
- MD08G1180700
- MD02G1281800
- MD07G1048000
- MD07G1047400
- MD07G1046200
- MD00G1084200
- MD02G1280500
